L-lysine biosynthesis via DAP pathway in Leifsonia tongyongensis

Class: Amino-acid biosynthesis. Proteins placed by automatic annotation (unreviewed entries).

Sub-pathway: (S)-tetrahydrodipicolinate from L-aspartate
Step 1 of 4: aspartate kinase (EC 2.7.2.4). Genes: G3T36_13535 (A0A6L9XZP2)
  L-aspartate + ATP = 4-phospho-L-aspartate + ADP [RHEA:23776]
Step 2 of 4: aspartate-semialdehyde dehydrogenase (EC 1.2.1.11). Genes: asd (G3T36_13540, A0A6L9Y0S0)
  L-aspartate 4-semialdehyde + phosphate + NADP(+) = 4-phospho-L-aspartate + NADPH + H(+) [RHEA:24284]
Step 3 of 4: 4-hydroxy-tetrahydrodipicolinate synthase (EC 4.3.3.7). Genes: dapA (G3T36_13760, A0A6L9Y075), dapA (G3T36_16845, A0A6L9Y1G0)
  L-aspartate 4-semialdehyde + pyruvate = (2S,4S)-4-hydroxy-2,3,4,5-tetrahydrodipicolinate + H2O + H(+) [RHEA:34171]

Sub-pathway: LL-2,6-diaminopimelate from (S)-tetrahydrodipicolinate (succinylase route)
Step 1 of 3: 2,3,4,5-tetrahydropyridine-2,6-dicarboxylate N-succinyltransferase (EC 2.3.1.117). Genes: dapD (G3T36_13400, A0A6L9Y0S1)
  (S)-2,3,4,5-tetrahydrodipicolinate + succinyl-CoA + H2O = (S)-2-succinylamino-6-oxoheptanedioate + CoA [RHEA:17325]

Sub-pathway: DL-2,6-diaminopimelate from LL-2,6-diaminopimelate
Step 1 of 1: diaminopimelate epimerase (EC 5.1.1.7). Genes: dapF (G3T36_16905, A0A6L9Y1M1)
  (2S,6S)-2,6-diaminopimelate = meso-2,6-diaminopimelate [RHEA:15393]

Sub-pathway: L-lysine from DL-2,6-diaminopimelate
Step 1 of 1: diaminopimelate decarboxylase (EC 4.1.1.20). Genes: lysA (G3T36_15960, A0A6L9Y250)
  meso-2,6-diaminopimelate + H(+) = L-lysine + CO2 [RHEA:15101]
